1,4-dihydroxy-2-naphthoate biosynthesis in Microbacterium lacticum

Class: Quinol/quinone metabolism. Proteins placed by automatic annotation (unreviewed entries).

Sub-pathway: 1,4-dihydroxy-2-naphthoate from chorismate
Step 2 of 7: 2-succinyl-5-enolpyruvyl-6-hydroxy-3-cyclohexene-1-carboxylic-acid synthase (EC 2.2.1.9). Genes: menD (FHX68_1642, A0A4Y3UMR4)
  isochorismate + 2-oxoglutarate + H(+) = 5-enolpyruvoyl-6-hydroxy-2-succinyl-cyclohex-3-ene-1-carboxylate + CO2 [RHEA:25593]
Step 4 of 7: o-succinylbenzoate synthase (EC 4.2.1.113). Genes: menC (FHX68_1656, A0A4Y3UJ06)
  (1R,6R)-6-hydroxy-2-succinyl-cyclohexa-2,4-diene-1-carboxylate = 2-succinylbenzoate + H2O [RHEA:10196]
Step 6 of 7: 1,4-dihydroxy-2-naphthoyl-CoA synthase (EC 4.1.3.36). Genes: menB (FHX68_1649, A0A4Y3UK44)
  2-succinylbenzoyl-CoA + H(+) = 1,4-dihydroxy-2-naphthoyl-CoA + H2O [RHEA:26562]
